One subsystem of EMBL GEMs Elioraea tepidiphila DSM 17972, a genome-scale metabolic model of Elioraea tepidiphila DSM 17972: 3 reactions and 3 genes.
The model file names no subsystems; reactions are grouped by the subsystem or pathway that their identifiers have in BiGG, VMH, KEGG or MetaCyc, so a group may be only a fragment of its pathway.

- 2 Glyoxylate + H+ -> 2-Hydroxy-3-oxopropanoate + CO2 in the cytosol. Glyoxalate carboligase (EC 4.1.1.47), encoded by WP_051089403.1.
- Glyoxylate + H+ + NADH -> Glycolate + NAD+ in the cytosol. Glycolate dehydrogenase (NAD) (EC 1.1.1.79), encoded by WP_019015447.1 or WP_019015809.1.
- Glyoxylate + H+ + NADPH -> Glycolate + NADP+ in the cytosol. Glycolate dehydrogenase (NADP) (EC 1.1.1.79), encoded by WP_019015447.1 or WP_019015809.1.

Genes: WP_051089403.1, WP_019015447.1, WP_019015809.1

Subsystem: Glyoxylate Metabolism